Peroxisome - Desulfuromonas sp. DDH964
KEGG pathway deu04146
Organism: Desulfuromonas sp. DDH964 (Prokaryotes > Bacteria > Thermodesulfobacteriota > Desulfuromonas)
Derived from the reference map by orthology, which does not show that the pathway is active here.
Class: Cellular Processes > Transport and catabolism

Genes:
- DBW_1362: isocitrate dehydrogenase [K00031; EC 1.1.1.42]
- DBW_0056: 2-isopropylmalate synthase [K01640; EC 4.1.3.4]
- bbsE (DBW_0040): Succinyl-CoA:(R)-benzylsuccinate CoA-transferase subunit BbsE [K01796; EC 5.1.99.4]
- DBW_0034: long-chain-fatty-acid--CoA ligase [K01897; EC 6.2.1.3]
- DBW_0441: AMP-dependent synthetase [K01897; EC 6.2.1.3]
- DBW_0936: long-chain acyl-CoA synthetase (AMP-forming) [K01897; EC 6.2.1.3]
- DBW_1838: AMP-dependent synthetase [K01897; EC 6.2.1.3]
- DBW_3188: NADH pyrophosphatase [K03426; EC 3.6.1.22]
